A KEGG organism pathway
Organism: Geosporobacter ferrireducens (Prokaryotes > Bacteria > Clostridia > Geosporobacter)
The steps and any description are KEGG's general ones. This genome's genes are matched to them by orthology.

## Interactions and regulation (reference wiring, genes placed by orthology)
- Key: -> activation, -| inhibition, => induced expression, =| repressed expression, --- binding, -+- dissociation, ..> indirect effect, -/- lost interaction, ... state change.
- Gferi_12920 [ptsI]/Gferi_25015 [ptsI] -> Gferi_02835 [ptsH] group (Gferi_02835 [ptsH], Gferi_04395 [ptsH], Gferi_04530 [ptsH], Gferi_12590 [ptsH], Gferi_13080 [ptsH], Gferi_17230 [ptsH], Gferi_18035 [ptsH], Gferi_19135 [ptsH], Gferi_19720 [ptsH], Gferi_20925 [ptsH], Gferi_25010 [ptsH], Gferi_25625 [ptsH]) (phosphorylation)
- Gferi_02835 [ptsH] group -> Gferi_15535 [crr]; Gferi_15520 [nagE]; the complex of Gferi_02845 [celB] + Gferi_02860 [celA] + Gferi_02830 [celC]; Gferi_22620 [cmtB]/Gferi_19695 [mtlA]/Gferi_19705 [mtlA]; the complex of Gferi_12410 [manZ] + Gferi_19100 [manY]; Gferi_12400 [agaF]/Gferi_19090 [agaF]; the complex of Gferi_17190 [srlE] + Gferi_17195 [srlB] + Gferi_17185 [srlA]; the complex of Gferi_25605 [gatB]/Gferi_25650 [gatB] + Gferi_25610 [gatC]/Gferi_25655 [gatC] + Gferi_25600 [gatA]/Gferi_25645 [gatA]; the complex of Gferi_22625 [ulaA]/Gferi_22700 [ulaA] + Gferi_22630 [ulaB]/Gferi_22695 [ulaB]; Gferi_12420 [dgaB]; Gferi_25000 [ptsG]/Gferi_25005 [ptsG] (phosphorylation)
- Gferi_15535 [crr] is linked to D-Glucose 6-phosphate (relation type not given)
- The complex of Gferi_12410 [manZ] + Gferi_19100 [manY] is linked to D-Mannose 6-phosphate (relation type not given)
- Gferi_25000 [ptsG]/Gferi_25005 [ptsG] is linked to D-Glucose 6-phosphate (relation type not given)
- Gferi_15520 [nagE] is linked to N-Acetyl-D-glucosamine 6-phosphate (relation type not given)
- Gferi_15535 [crr] is linked to Maltose 6'-phosphate/D-Glucose 6-phosphate (relation type not given)
- Gferi_15535 [crr] is linked to Arbutin 6-phosphate/Salicin 6-phosphate/6-Phospho-beta-D-glucosyl-(1,4)-D-glucose (relation type not given)
- Gferi_12400 [agaF]/Gferi_19090 [agaF] is linked to D-Galactosamine 6-phosphate (relation type not given)
- Gferi_12400 [agaF]/Gferi_19090 [agaF] is linked to N-Acetyl-D-galactosamine 6-phosphate (relation type not given)
- Gferi_15535 [crr] is linked to N-Acetylmuramic acid 6-phosphate (relation type not given)
- Gferi_15535 [crr] is linked to alpha,alpha'-Trehalose 6-phosphate (relation type not given)
- Gferi_12420 [dgaB] is linked to D-Glucosaminate-6-phosphate (relation type not given)
- The complex of Gferi_25605 [gatB]/Gferi_25650 [gatB] + Gferi_25610 [gatC]/Gferi_25655 [gatC] + Gferi_25600 [gatA]/Gferi_25645 [gatA] is linked to Galactitol 1-phosphate (relation type not given)
- The complex of Gferi_17190 [srlE] + Gferi_17195 [srlB] + Gferi_17185 [srlA] is linked to Sorbitol 6-phosphate (relation type not given)
- Gferi_22620 [cmtB]/Gferi_19695 [mtlA]/Gferi_19705 [mtlA] is linked to D-Mannitol 1-phosphate (relation type not given)
- The complex of Gferi_22625 [ulaA]/Gferi_22700 [ulaA] + Gferi_22630 [ulaB]/Gferi_22695 [ulaB] is linked to L-Ascorbate 6-phosphate (relation type not given)
- The complex of Gferi_02845 [celB] + Gferi_02860 [celA] + Gferi_02830 [celC] is linked to N,N'-Diacetylchitobiose 6'-phosphate/6-Phospho-beta-D-glucosyl-(1,4)-D-glucose (relation type not given)
- Gferi_02835 [ptsH] group -> Gferi_04400 [fruA]/Gferi_04495 [fruB]/Gferi_12775 [fruB] (phosphorylation)
- D-Glucose is linked to Gferi_15535 [crr] (relation type not given)
- D-Mannose is linked to the complex of Gferi_12410 [manZ] + Gferi_19100 [manY] (relation type not given)
- Gferi_04410 [fruK]/Gferi_19710 [fruK] is linked to beta-D-Fructose 1,6-bisphosphate (relation type not given)
- N-Acetyl-D-glucosamine is linked to Gferi_15520 [nagE] (relation type not given)
- Maltose/D-Glucose is linked to Gferi_15535 [crr] (relation type not given)
- D-Glucose/D-Glucoside is linked to Gferi_25000 [ptsG]/Gferi_25005 [ptsG] (relation type not given)
- Arbutin/Salicin/Cellobiose is linked to Gferi_15535 [crr] (relation type not given)
- N-Acetyl-D-galactosamine is linked to Gferi_12400 [agaF]/Gferi_19090 [agaF] (relation type not given)
- D-Galactosamine is linked to Gferi_12400 [agaF]/Gferi_19090 [agaF] (relation type not given)
- Nitrogen is linked to Gferi_04405 [ptsN] (relation type not given)
- alpha,alpha-Trehalose is linked to Gferi_15535 [crr] (relation type not given)
- N-Acetylmuramate is linked to Gferi_15535 [crr] (relation type not given)
- D-Sorbitol is linked to the complex of Gferi_17190 [srlE] + Gferi_17195 [srlB] + Gferi_17185 [srlA] (relation type not given)
- Galactitol is linked to the complex of Gferi_25605 [gatB]/Gferi_25650 [gatB] + Gferi_25610 [gatC]/Gferi_25655 [gatC] + Gferi_25600 [gatA]/Gferi_25645 [gatA] (relation type not given)
- 2-Amino-2-deoxy-D-gluconate is linked to Gferi_12420 [dgaB] (relation type not given)
- Mannitol is linked to Gferi_22620 [cmtB]/Gferi_19695 [mtlA]/Gferi_19705 [mtlA] (relation type not given)
- Ascorbate is linked to the complex of Gferi_22625 [ulaA]/Gferi_22700 [ulaA] + Gferi_22630 [ulaB]/Gferi_22695 [ulaB] (relation type not given)
- Cellobiose/Chitobiose is linked to the complex of Gferi_02845 [celB] + Gferi_02860 [celA] + Gferi_02830 [celC] (relation type not given)

## Genes
- Gferi_12920: phosphoenolpyruvate--protein phosphotransferase [K08483; EC 2.7.3.9]
- Gferi_25015: phosphoenolpyruvate--protein phosphotransferase [K08483; EC 2.7.3.9]
- Gferi_02835: phosphocarrier protein HPr [K02784]
- Gferi_04395: phosphocarrier protein HPr [K02784]
- Gferi_04530: hypothetical protein [K02784]
- Gferi_12590: phosphocarrier protein HPr [K02784]
- Gferi_13080: hypothetical protein [K02784]
- Gferi_17230: hypothetical protein [K02784]
- Gferi_18035: hypothetical protein [K02784]
- Gferi_19135: serine kinase [K02784]
- Gferi_19720: serine kinase [K02784]
- Gferi_20925: PTS sugar transporter subunit IIA [K02784]
- Gferi_25010: phosphocarrier protein HPr [K02784]
- Gferi_25625: phosphocarrier protein HPr [K02784]
- Gferi_25000: PTS glucose transporter subunit IIA [K20118; EC 2.7.1.199]
- Gferi_25005: PTS glucose transporter subunit IICBA [K20118; EC 2.7.1.199]
- Gferi_15535: PTS glucose transporter subunit IIA [K02777; EC 2.7.1.-]
- Gferi_15520: PTS sugar transporter [K02804; EC 2.7.1.193]
- Gferi_22620: transcriptional regulator [K02798; EC 2.7.1.197]
- Gferi_19695: PTS mannitol transporter subunit IIBC [K02800; EC 2.7.1.197]
- Gferi_19705: PTS mannitol transporter subunit IICBA [K02800; EC 2.7.1.197]
- Gferi_02830: hypothetical protein [K02759; EC 2.7.1.196, 2.7.1.205]
- Gferi_02860: PTS sugar transporter subunit IIB [K02760; EC 2.7.1.196, 2.7.1.205]
- Gferi_02845: PTS lactose transporter subunit IIC [K02761]
- Gferi_19100: PTS sorbose transporter subunit IIC [K02795]
- Gferi_12410: PTS fructose transporter subunit IID [K02796]
- Gferi_12400: hypothetical protein [K02744; EC 2.7.1.-]
- Gferi_19090: hypothetical protein [K02744; EC 2.7.1.-]
- Gferi_12420: hypothetical protein [K17465; EC 2.7.1.203]
- Gferi_17195: PTS sorbitol transporter subunit IIA [K02781; EC 2.7.1.198]
- Gferi_17190: PTS sorbitol transporter subunit IIB [K02782; EC 2.7.1.198]
- Gferi_17185: PTS sorbitol transporter subunit IIC [K02783]
- Gferi_25600: hypothetical protein [K02773; EC 2.7.1.200]
- Gferi_25645: hypothetical protein [K02773; EC 2.7.1.200]
- Gferi_25605: MtlR transcriptional regulator [K02774; EC 2.7.1.200]
- Gferi_25650: PTS galactitol transporter subunit IIB [K02774; EC 2.7.1.200]
- Gferi_25610: PTS galactitol transporter subunit IIC [K02775]
- Gferi_25655: PTS galactitol transporter subunit IIC [K02775]
- Gferi_22630: PTS ascorbate transporter subunit IIB [K02822; EC 2.7.1.194]
- Gferi_22695: hypothetical protein [K02822; EC 2.7.1.194]
- Gferi_22625: PTS ascorbate transporter subunit IIC [K03475]
- Gferi_22700: PTS ascorbate transporter subunit IIC [K03475]
- Gferi_04400: PTS fructose transporter subunit IIBC [K02770; EC 2.7.1.202]
- Gferi_04495: PTS sugar transporter [K02768; EC 2.7.1.202]
- Gferi_12775: hypothetical protein [K02768; EC 2.7.1.202]
- Gferi_04410: 1-phosphofructokinase [K00882; EC 2.7.1.56]
- Gferi_19710: 1-phosphofructokinase [K00882; EC 2.7.1.56]
- Gferi_04405: PTS fructose transporter subunit IIA [K02806; EC 2.7.1.-]

This pathway is Phosphotransferase system (PTS) - Geosporobacter ferrireducens.
KEGG pathway gfe02060
Class: Environmental Information Processing > Membrane transport
